XMP biosynthesis via de novo pathway in Streptomyces parvus

Class: Purine metabolism. Proteins placed by automatic annotation (unreviewed entries).

Sub-pathway: XMP from IMP
Step 1 of 1: IMP dehydrogenase (EC 1.1.1.205). Genes: guaB (FY004_32320, A0A5D4IC23)
  IMP + NAD(+) + H2O = XMP + NADH + H(+) [RHEA:11708]
